Protein biosynthesis > organellar translation machinery > mitochondrial ribosome biogenesis > large ribosomal subunit proteome > component *(bL19m)
Solanum tuberosum, MapMan bin assignment (Mercator4 v7, UniTato)

Identifier: 17.6.1.2.17
Parent bin: Protein biosynthesis > organellar translation machinery > mitochondrial ribosome biogenesis > large ribosomal subunit proteome

Genes assigned to this bin (1):
- Soltu.DM.01G003930
